Trehalose biosynthesis in Schumannella luteola

Class: Glycan biosynthesis. Proteins placed by automatic annotation (unreviewed entries).

Member: alpha,alpha-trehalose-phosphate synthase (UDP-forming) (EC 2.4.1.15). Genes: BJ979_001442 (A0A852Y779)
  D-glucose 6-phosphate + UDP-alpha-D-glucose = alpha,alpha-trehalose 6-phosphate + UDP + H(+) [RHEA:18889]
Member: trehalose-phosphatase (EC 3.1.3.12). Genes: BJ979_001443 (A0A852YG82)
  alpha,alpha-trehalose 6-phosphate + H2O = alpha,alpha-trehalose + phosphate [RHEA:23420]
Other members. Genes: BJ979_000994 (A0A852YH44)
